Organism: Conchiformibius steedae DSM 2580, genome GCF_014054725.1 (Betaproteobacteria); 34 of 67 orthologous groups of one pathway present.

- DusA, tRNA-dihydrouridine synthase (COG0042; EC 1.3.1.91): H3L98_RS03535 (WP_156932355.1, 330 aa), H3L98_RS07935 (WP_051531995.1, 336 aa), H3L98_RS08895 (WP_051532014.1, 336 aa)
  (1) 5,6-dihydrouridine(20) in tRNA + NADP(+) = uridine(20) in tRNA + NADPH + H(+). (2) 5,6-dihydrouridine(20) in tRNA + NAD(+) = uridine(20) in tRNA + NADH + H(+)
- MiaA, tRNA A37 N6-isopentenylltransferase MiaA (COG0324; EC 2.5.1.75): H3L98_RS07800 (WP_027021516.1, 316 aa)
  adenosine(37) in tRNA + dimethylallyl diphosphate = N(6)-dimethylallyladenosine(37) in tRNA + diphosphate
- MiaB, tRNA A37 methylthiotransferase MiaB (COG0621; EC 2.8.4.3): H3L98_RS10220 (WP_027021943.1, 439 aa)
  N(6)-dimethylallyladenosine(37) in tRNA + (sulfur carrier)-SH + AH2 + 2 S-adenosyl-L-methionine = 2-methylsulfanyl-N(6)-dimethylallyladenosine(37) in tRNA + (sulfur carrier)-H + 5'-deoxyadenosine + L-methionine + A + S-adenosyl-L-homocysteine + 2 H(+)
- TsaB, tRNA A37 threonylcarbamoyladenosine modification protein TsaB (COG1214): H3L98_RS04390 (WP_034333805.1, 229 aa)
- TsaC, tRNA A37 threonylcarbamoyladenosine synthetase subunit TsaC/SUA5/YrdC (COG0009; EC 2.7.7.87): H3L98_RS01555 (WP_034333779.1, 181 aa), H3L98_RS03930 (WP_027022556.1, 206 aa)
  L-threonine + hydrogencarbonate + ATP = L-threonylcarbamoyladenylate + diphosphate + H2O
- TsaD, tRNA A37 threonylcarbamoyltransferase TsaD (COG0533; EC 2.3.1.234): H3L98_RS09735 (WP_027021857.1, 348 aa)
  L-threonylcarbamoyladenylate + adenosine(37) in tRNA = N(6)-L-threonylcarbamoyladenosine(37) in tRNA + AMP + H(+)
- TsaE, tRNA A37 threonylcarbamoyladenosine biosynthesis protein TsaE (COG0802): H3L98_RS08455 (WP_034333094.1, 151 aa)
- TcdA, tRNA A37 threonylcarbamoyladenosine dehydratase (COG1179): H3L98_RS04295 (WP_027022507.1, 256 aa)
- TrmB, tRNA G46 N7-methylase TrmB (COG0220; EC 2.1.1.33): H3L98_RS10165 (WP_027021933.1, 237 aa)
  guanosine(46) in tRNA + S-adenosyl-L-methionine = N(7)-methylguanosine(46) in tRNA + S-adenosyl-L-homocysteine
- TrmD, tRNA G37 N-methylase TrmD (COG0336; EC 2.1.1.228): H3L98_RS03275 (WP_027022775.1, 261 aa)
  guanosine(37) in tRNA + S-adenosyl-L-methionine = N(1)-methylguanosine(37) in tRNA + S-adenosyl-L-homocysteine + H(+)
- MnmA, tRNA U34 2-thiouridine synthase MnmA/TrmU, contains the PP-loop ATPase domain (COG0482; EC 2.8.1.13): H3L98_RS06565 (WP_027021296.1, 364 aa)
  S-sulfanyl-L-cysteinyl-[protein] + uridine(34) in tRNA + AH2 + ATP = 2-thiouridine(34) in tRNA + L-cysteinyl-[protein] + A + AMP + diphosphate + H(+)
- MnmE, tRNA U34 5-carboxymethylaminomethyl modifying GTPase MnmE/TrmE (COG0486): H3L98_RS02325 (WP_027022124.1, 450 aa), H3L98_RS09560 (WP_051532026.1, 462 aa)
- MnmG, tRNA U34 5-carboxymethylaminomethyl modifying enzyme MnmG/GidA (COG0445): H3L98_RS05075 (WP_027021042.1, 630 aa)
- PcnB, tRNA nucleotidyltransferase/poly(A) polymerase (COG0617; EC 2.7.7.72): H3L98_RS04000 (WP_027022546.1, 441 aa), H3L98_RS08235 (WP_027021596.1, 390 aa)
  a tRNA precursor + 2 CTP + ATP = a tRNA with a 3' CCA end + 3 diphosphate
- QueA, S-adenosylmethionine:tRNA-ribosyltransferase-isomerase (queuine synthetase) (COG0809; EC 2.4.99.17): H3L98_RS00405 (WP_027022688.1, 340 aa)
  7-aminomethyl-7-carbaguanosine(34) in tRNA + S-adenosyl-L-methionine = epoxyqueuosine(34) in tRNA + adenine + L-methionine + 2 H(+)
- QueC, 7-cyano-7-deazaguanine synthase (queuosine biosynthesis) (COG0603; EC 6.3.4.20): H3L98_RS03395 (WP_027022754.1, 222 aa), H3L98_RS06870 (WP_034333013.1, 438 aa)
  7-carboxy-7-carbaguanine + NH4(+) + 2 ATP = 7-cyano-7-carbaguanine + 2 AMP + 2 diphosphate + 2 H(+)
- QueFC, NADPH-dependent 7-cyano-7-deazaguanine reductase QueF, C-terminal domain (COG0780; EC 1.7.1.13): H3L98_RS04245 (WP_027022516.1, 156 aa)
  7-aminomethyl-7-carbaguanine + 2 NADP(+) = 7-cyano-7-carbaguanine + 2 NADPH + 3 H(+)
- SpoU, tRNA G18 (ribose-2'-O)-methylase SpoU (COG0566; EC 2.1.1.34): H3L98_RS06540 (WP_027021291.1, 245 aa), H3L98_RS09855 (WP_027021876.1, 260 aa)
  guanosine(18) in tRNA + S-adenosyl-L-methionine = 2'-O-methylguanosine(18) in tRNA + S-adenosyl-L-homocysteine + H(+)
- TadA, tRNA(Arg) A34 adenosine deaminase TadA (COG0590; EC 3.5.4.33): H3L98_RS09475 (WP_084481855.1, 262 aa)
  adenosine(34) in tRNA + H2O + H(+) = inosine(34) in tRNA + NH4(+)
- RluF, tRNA(Tyr)-35 pseudouridylate synthase RluF (COG1187): H3L98_RS07350 (WP_027021437.1, 185 aa), H3L98_RS09175 (WP_027021761.1, 245 aa), H3L98_RS09405 (WP_027021801.1, 232 aa), H3L98_RS09520 (WP_027021823.1, 329 aa)
- Tgt, Queuine/archaeosine tRNA-ribosyltransferase (COG0343; EC 2.4.2.29): H3L98_RS08495 (WP_027021641.1, 371 aa)
  7-aminomethyl-7-carbaguanine + guanosine(34) in tRNA = 7-aminomethyl-7-carbaguanosine(34) in tRNA + guanine
- TilS, tRNA(Ile)-lysidine synthase TilS/MesJ or tRNA-C32 2-thiocytidine synthase TtcA (COG0037; EC 6.3.4.19;EC 2.8.1.-): H3L98_RS08875 (WP_027021706.1, 306 aa), H3L98_RS10035 (WP_051532037.1, 434 aa)
  cytidine(34) in tRNA(Ile2) + L-lysine + ATP = lysidine(34) in tRNA(Ile2) + AMP + diphosphate + H(+)
- Trm4, tRNA-C34 or C48 C5-methylase Trm4/Trm9 (COG0144; EC:2.1.1.229;EC 2.1.1.-): H3L98_RS08900 (WP_027021711.1, 421 aa), H3L98_RS09780 (WP_027021864.1, 420 aa)
  5-(carboxymethyl)uridine(34) in tRNA + S-adenosyl-L-methionine = 5-(2-methoxy-2-oxoethyl)uridine(34) in tRNA + S-adenosyl-L-homocysteine
- Trm7, tRNA-C32/G34 (ribose-2'-O)-methylase Trm7 (COG0293; EC 2.1.1.205): H3L98_RS05110 (WP_027021049.1, 206 aa)
  cytidine(32)/guanosine(34) in tRNA + 2 S-adenosyl-L-methionine = 2'-O-methylcytidine(32)/2'-O-methylguanosine(34) in tRNA + 2 S-adenosyl-L-homocysteine + 2 H(+)
- TrmA, tRNA/tmRNA/rRNA uracil-C5-methylase, TrmA/RlmC/RlmD family (COG2265; EC 2.1.1.35;EC 2.1.1.189;EC 2.1.1.190): H3L98_RS03460 (WP_027022746.1, 431 aa), H3L98_RS07335 (WP_246327799.1, 370 aa)
  uridine(54) in tRNA + S-adenosyl-L-methionine = 5-methyluridine(54) in tRNA + S-adenosyl-L-homocysteine + H(+); uridine(747) in 23S rRNA + S-adenosyl-L-methionine = 5-methyluridine(747) in 23S rRNA + S-adenosyl-L-homocysteine + H(+); uridine(1939) in 23S rRNA + S-adenosyl-L-methionine = 5-methyluridine(1939) in 23S rRNA + S-adenosyl-L-homocysteine + H(+)
- TrmJ, tRNA-C32,U32 (ribose-2'-O)-methylase TrmJ or a related methyltransferase (COG0565; EC 2.1.1.200): H3L98_RS06420 (WP_027021271.1, 268 aa)
  (1) cytidine(32) in tRNA + S-adenosyl-L-methionine = 2'-O-methylcytidine(32) in tRNA + S-adenosyl-L-homocysteine + H(+). (2) uridine(32) in tRNA + S-adenosyl-L-methionine = 2'-O-methyluridine(32) in tRNA + S-adenosyl-L-homocysteine + H(+)
- CmoM, tRNA-U34 5-carboxymethoxyuridine methylase CmoM (COG2227; EC:2.1.1.-): H3L98_RS02705 (WP_027022285.1, 200 aa), H3L98_RS03035 (WP_027022211.1, 236 aa)
- TapT, tRNA-U47 aminocarboxypropyltransferase TapT (COG1187; EC:2.5.1.25): H3L98_RS07350 (WP_027021437.1, 185 aa), H3L98_RS09175 (WP_027021761.1, 245 aa), H3L98_RS09405 (WP_027021801.1, 232 aa), H3L98_RS09520 (WP_027021823.1, 329 aa)
  a uridine in tRNA + S-adenosyl-L-methionine = a 3-[(3S)-3-amino-3-carboxypropyl]uridine in tRNA + S-methyl-5'-thioadenosine + H(+)
- TrmL, tRNA(Leu) C34 or U34 (ribose-2'-O)-methylase TrmL, contains SPOUT domain (COG0219; EC 2.1.1.207): H3L98_RS03690 (WP_027022600.1, 154 aa)
  (1) cytidine(34) in tRNA + S-adenosyl-L-methionine = 2'-O-methylcytidine(34) in tRNA + S-adenosyl-L-homocysteine + H(+). (2) 5-carboxymethylaminomethyluridine(34) in tRNA(Leu) + S-adenosyl-L-methionine = 5-carboxymethylaminomethyl-2'-O-methyluridine(34) in tRNA(Leu) + S-adenosyl-L-homocysteine + H(+)
- TrmO, tRNA (Thr-GGU) A37 N6-methylase (COG1720; EC 2.1.1.-): H3L98_RS02085 (WP_027022167.1, 225 aa)
- TrmR, tRNA 5-hydroxyU34 O-methylase TrmR/YrrM (COG4122; EC 2.1.1.-): H3L98_RS05875 (WP_027021177.1, 208 aa), H3L98_RS06070 (WP_027021210.1, 222 aa), H3L98_RS06270 (WP_027021245.1, 191 aa)
- Trm14, tRNA-G6 N2-methylase Trm14 (COG0116; EC 2.1.1.256): H3L98_RS07895 (WP_027021533.1, 386 aa)
  guanosine(6) in tRNA + S-adenosyl-L-methionine = N(2)-methylguanosine(6) in tRNA + S-adenosyl-L-homocysteine + H(+)
- TruA, tRNA-U38,U39,U40 pseudouridine synthase TruA (COG0101; EC 5.4.99.12): H3L98_RS02570 (WP_051532110.1, 260 aa)
  uridine(38/39/40) in tRNA = pseudouridine(38/39/40) in tRNA
- TruB, tRNA-U55 pseudouridine synthase TruB (COG0130; EC 5.4.99.25): H3L98_RS06645 (WP_027021312.1, 304 aa)
  uridine(55) in tRNA = pseudouridine(55) in tRNA
Not found in this genome: MiaE (COG4445), Bud32 (COG3642), Pcc1 (COG2892), Trm11 (COG1041), MnmC (COG4121), QueD (COG0720), QueE (COG0602), QueG (COG1600), CCA1 (COG1746), Cgi121 (COG1617), Gcd14 (COG2519), Pus10 (COG1258), SEN2 (COG1676), SelU (COG2603), Tan1 (COG1818), Thg1 (COG4021), TiaS (COG1571), TmcA (COG1444), TmcAL (COG1323), Trl1 (COG5324), Trm5 (COG2520), TrmFO (COG1206), Dcm (COG0270), CmoB (COG0500), TrmK (COG2384), TrmN6 (COG4123), TrmY (COG1901), Trm1 (COG1867), Trm10 (COG2419), TruD (COG0585), Tyw1 (COG0731), Tyw3 (COG1590),  (COG2117)

Pathway or system: tRNA modification.
